acetaldehyde biosynthesis I

Organism: Cucumis melo
Source: MuskmelonCyc enzyme list, placed on PMN pathways by enzyme name (computationally predicted pathway/genome database)

Identifier: PWY-6333
Synonyms: anoxic acetaldehyde biosynthesis; flooding related acetaldehyde biosynthesis
Pathway class: Acetaldehyde Biosynthesis
Linked pathways: pyruvate -> glycolysis I (from glucose 6-phosphate)
Evidence in the reference record: experimental
References: PMID 12857811

Summary (from the reference record of this pathway):
Acetaldehyde is one of the products that are released by plants into the atmosphere. This compound is reactive and of immense interest to atmospheric chemists, who are not able to account for large amounts of biogenic acetaldehyde [PMID 19538397]. This pathway describes the biosynthesis of acetaldehyde under flooding conditions. Under these conditions acetaldehyde is primarily emmited from the roots. One source of acetaldehyde is ethanol, which is produced under anoxic conditions. The ethanol is reduced to acetaldehyde by alcohol dehydrogenase enzymes. Another source for acetaldehyde is pyruvate. The roots use glycosis as the main source of ATP under flooding, resulting in pyruvate formation. The pyruvate is decarboxylated by the pyruvate decarboxylase (PDC) to form acetaldehyde. Pyruvic decarboxylase (PDC) is essential for the survival of plants under anaerobic conditions [PMID 8806407]. Sequence comparison of cis-regulating signals of acetaldehyde dehydrogenase (adh) from different species such as Nicotiana tabacum, Pisum sativum and Zea mays showed that a short stretch of the promoter region may be involved in the anaerobic regulation of plant adh genes [PMID 3309331].

Steps:
1. ethanol + NAD+ <=> acetaldehyde + NADH + H+ (EC 1.1.1.1; ALCOHOL-DEHYDROG-RXN)
   enzyme: alcohol dehydrogenase, encoded by MELO3C005792.2, MELO3C005865.2, MELO3C027151.2, MELO3C023685.2, MELO3C023687.2, MELO3C026552.2, MELO3C026553.2, MELO3C026554.2, MELO3C011043.2, MELO3C022399.2, MELO3C002189.2

Genes (11): MELO3C005792.2, MELO3C005865.2, MELO3C027151.2, MELO3C023685.2, MELO3C023687.2, MELO3C026552.2, MELO3C026553.2, MELO3C026554.2, MELO3C011043.2, MELO3C022399.2, MELO3C002189.2
